A KEGG organism pathway
Organism: Gemmobacter fulvus (Prokaryotes > Bacteria > Alphaproteobacteria > Gemmobacter)
The steps and any description are KEGG's general ones. This genome's genes are matched to them by orthology.

[Reaction sequence 1]
1. Acetyl-CoA + Oxaloacetate <=> Citrate. Citrate + CoA <=> Acetyl-CoA + H2O + Oxaloacetate (R00351, EC 2.3.3.1, 2.3.3.5). Catalysed by citrate synthase: gltA (KM031_14420); 2-methylcitrate synthase: prpC (KM031_09650).
2. Citrate <=> Isocitrate. Citrate <=> cis-Aconitate + H2O (R01325, EC 4.2.1.3). Catalysed by aconitate hydratase A / 2-methylisocitrate dehydratase: acnA (KM031_02285). Then: Isocitrate <=> cis-Aconitate + H2O (R01900, EC 4.2.1.3). Catalysed by aconitate hydratase A / 2-methylisocitrate dehydratase: acnA. Alternatively: Citrate <=> Isocitrate (R01324, EC 4.2.1.3). Catalysed by aconitate hydratase A / 2-methylisocitrate dehydratase: acnA.
3. Isocitrate => 2-Oxoglutarate. Isocitrate + NADP+ <=> Oxalosuccinate + NADPH + H+ (R01899, EC 1.1.1.42). Catalysed by isocitrate dehydrogenase: KM031_01200. Then: Oxalosuccinate <=> 2-Oxoglutarate + CO2 (R00268, EC 1.1.1.42). Catalysed by isocitrate dehydrogenase: KM031_01200. Alternatively: Isocitrate + NADP+ <=> 2-Oxoglutarate + CO2 + NADPH + H+ (R00267, EC 1.1.1.42). Catalysed by isocitrate dehydrogenase: KM031_01200.
4. 2-Oxoglutarate + Enzyme N6-(lipoyl)lysine => [Dihydrolipoyllysine-residue succinyltransferase] S-succinyldihydrolipoyllysine. 2-Oxoglutarate + Thiamin diphosphate <=> 3-Carboxy-1-hydroxypropyl-ThPP + CO2 (R00621, EC 1.2.4.2). Catalysed by 2-oxoglutarate dehydrogenase E1 component: KM031_13340. Then: 3-Carboxy-1-hydroxypropyl-ThPP + Enzyme N6-(lipoyl)lysine <=> [Dihydrolipoyllysine-residue succinyltransferase] S-succinyldihydrolipoyllysine + Thiamin diphosphate (R03316, EC 1.2.4.2). Catalysed by 2-oxoglutarate dehydrogenase E1 component: KM031_13340. Alternatively: 2-Oxoglutarate + Enzyme N6-(lipoyl)lysine <=> [Dihydrolipoyllysine-residue succinyltransferase] S-succinyldihydrolipoyllysine + CO2 (R01700, EC 1.2.4.2). Catalysed by 2-oxoglutarate dehydrogenase E1 component: KM031_13340.
5. [Dihydrolipoyllysine-residue succinyltransferase] S-succinyldihydrolipoyllysine <=> Succinyl-CoA + Enzyme N6-(dihydrolipoyl)lysine. Succinyl-CoA + Enzyme N6-(dihydrolipoyl)lysine <=> CoA + [Dihydrolipoyllysine-residue succinyltransferase] S-succinyldihydrolipoyllysine (R02570, EC 2.3.1.61). Catalysed by 2-oxoglutarate dehydrogenase E2 component (dihydrolipoamide succinyltransferase): odhB (KM031_13345).
6. Enzyme N6-(dihydrolipoyl)lysine <=> Enzyme N6-(lipoyl)lysine. Enzyme N6-(dihydrolipoyl)lysine + NAD+ <=> Enzyme N6-(lipoyl)lysine + NADH + H+ (R07618, EC 1.8.1.4). Catalysed by dihydrolipoyl dehydrogenase: lpdA (KM031_01575), lpdA (KM031_13355).
7. Succinyl-CoA <=> Succinate. ATP + Succinate + CoA <=> ADP + Orthophosphate + Succinyl-CoA (R00405, EC 6.2.1.5). Catalysed by succinyl-CoA synthetase alpha subunit: sucD (KM031_13330); succinyl-CoA synthetase beta subunit: sucC (KM031_13325).
8. Succinate <=> Fumarate. Quinone + Succinate <=> Hydroquinone + Fumarate (R02164, EC 1.3.5.1). Catalysed by succinate dehydrogenase flavoprotein subunit: KM031_13935; succinate dehydrogenase iron-sulfur subunit: KM031_13920; succinate dehydrogenase cytochrome b subunit: sdhC (KM031_13945); succinate dehydrogenase membrane anchor subunit: sdhD (KM031_13940).
9. Fumarate <=> (S)-Malate. (S)-Malate <=> Fumarate + H2O (R01082, EC 4.2.1.2). Catalysed by fumarate hydratase, class I: KM031_18950; fumarate hydratase, class II: fumC (KM031_03535).
10. (S)-Malate <=> Oxaloacetate. (S)-Malate + NAD+ <=> Oxaloacetate + NADH + H+ (R00342, EC 1.1.1.37). Catalysed by malate dehydrogenase: mdh (KM031_13980).

[Reaction sequence 2]
1. Pyruvate + Thiamin diphosphate => 2-(alpha-Hydroxyethyl)thiamine diphosphate. Pyruvate + Thiamin diphosphate <=> 2-(alpha-Hydroxyethyl)thiamine diphosphate + CO2 (R00014, EC 1.2.4.1). Catalysed by pyruvate dehydrogenase E1 component subunit alpha: pdhA (KM031_01995); pyruvate dehydrogenase E1 component subunit beta: KM031_02000; pyruvate dehydrogenase E1 component: KM031_10290.
2. 2-(alpha-Hydroxyethyl)thiamine diphosphate + Enzyme N6-(lipoyl)lysine <=> [Dihydrolipoyllysine-residue acetyltransferase] S-acetyldihydrolipoyllysine + Thiamin diphosphate (R03270, EC 1.2.4.1). Catalysed by pyruvate dehydrogenase E1 component subunit alpha: pdhA; pyruvate dehydrogenase E1 component subunit beta: KM031_02000; pyruvate dehydrogenase E1 component: KM031_10290.
3. [Dihydrolipoyllysine-residue acetyltransferase] S-acetyldihydrolipoyllysine <=> Acetyl-CoA + Enzyme N6-(dihydrolipoyl)lysine. Acetyl-CoA + Enzyme N6-(dihydrolipoyl)lysine <=> CoA + [Dihydrolipoyllysine-residue acetyltransferase] S-acetyldihydrolipoyllysine (R02569, EC 2.3.1.12). Catalysed by pyruvate dehydrogenase E2 component (dihydrolipoyllysine-residue acetyltransferase): KM031_02005.
  Alternative to steps 1-3: Pyruvate => Acetyl-CoA. Pyruvate + CoA + NAD+ <=> Acetyl-CoA + CO2 + NADH + H+ (R00209, EC 1.2.1.104). Catalysed by pyruvate dehydrogenase E1 component subunit alpha: pdhA; pyruvate dehydrogenase E1 component subunit beta: KM031_02000; pyruvate dehydrogenase E1 component: KM031_10290; dihydrolipoyl dehydrogenase: lpdA; pyruvate dehydrogenase E2 component (dihydrolipoyllysine-residue acetyltransferase): KM031_02005.
4. Enzyme N6-(dihydrolipoyl)lysine <=> Enzyme N6-(lipoyl)lysine. Reaction R07618 (lpdA), as in step 6 of reaction sequence 1.

[Further reactions]
  Oxaloacetate => Phosphoenolpyruvate. ATP + Oxaloacetate <=> ADP + Phosphoenolpyruvate + CO2 (R00341, EC 4.1.1.49). Catalysed by phosphoenolpyruvate carboxykinase (ATP): KM031_11690.
  Pyruvate => Oxaloacetate. ATP + Pyruvate + HCO3- <=> ADP + Orthophosphate + Oxaloacetate (R00344, EC 6.4.1.1). Catalysed by pyruvate carboxylase: KM031_04855.

The pathway described above: Citrate cycle (TCA cycle) - Gemmobacter fulvus
KEGG pathway gfu00020
Class: Metabolism > Carbohydrate metabolism

[Modules complete in this genome]
  Citrate cycle, first carbon oxidation, oxaloacetate => 2-oxoglutarate (M00010)
  Citrate cycle, second carbon oxidation, 2-oxoglutarate => oxaloacetate (M00011)
  Gluconeogenesis, oxaloacetate => fructose-6P (M00003)
  Citrate cycle (TCA cycle, Krebs cycle) (M00009)
  Pyruvate oxidation, pyruvate => acetyl-CoA (M00307)
  Methylcitrate cycle (M00982)
